Organism: Helicobacter felis ATCC 49179. Proteins placed by automatic annotation (unreviewed entries).

Sub-pathway: acetyl-CoA from acetate
Step 1 of 2: acetate kinase (EC 2.7.2.1). Genes: ackA (Hfelis_09710, E7ACM4)
  acetate + ATP = acetyl phosphate + ADP [RHEA:11352]

Pathway: acetyl-CoA biosynthesis (metabolic intermediate biosynthesis) in Helicobacter felis ATCC 49179.
